ACTA1: predicted functional interactions
Reactome functional interaction network. Organism: Homo sapiens.

- ACTA1 has a predicted functional interaction (classifier score) with ACTA2 (0.91), ACTBL2 (0.92), ACTC1 (0.96), ACTG1 (0.97), ACTG2 (0.91), ACTR2 (0.92), AKT1 (0.92), CAPZA1 (0.91), CAPZB (0.90), HDAC1 (0.93), HSF1 (0.89), POTEF (0.92), PRKN (0.91), RPS7 (0.90), TPM1 (0.95), TPM2 (0.98), TPM3 (0.96), TRIM63 (0.92), VIM (0.88).